Carbohydrate-active enzymes of one genome, by CAZy family (locus or protein name [GenBank protein]).
Glycoside Hydrolases (GH) in 19 proteins; GlycosylTransferases (GT) in 25 proteins; Carbohydrate Esterases (CE) in 2 proteins; Carbohydrate-Binding Modules (CBM) in 5 proteins

GH3 (2): NCTC12272_01269 (YbbD) [SQG90082.1]; NCTC12272_00931 (BglX) [SQG89746.1]
GH5 (1): NCTC12272_01976 (YlfB) [SQG90772.1]
GH13 (3): NCTC12272_01724 [SQG90532.1]; NCTC12272_02578 (Amya_2) [SQG91364.1]; NCTC12272_01722 (Amya_1) [SQG90530.1]
GH15 (1): NCTC12272_00445 [SQG89270.1]
GH18 (2): NCTC12272_01187 (ChiD) [SQG90001.1]; NCTC12272_02232 (ChiA) [SQG91023.1]
GH23 (1): NCTC12272_00688 (SlT) [SQG89505.1]
GH23+CBM50+CBM50 (1): NCTC12272_01196 (MltE) [SQG90010.1]
GH23+CBM50+CBM50+CBM50 (1): NCTC12272_01336 (MltD) [SQG90148.1]
GH73 (1): NCTC12272_01310 (FlgJ) [SQG90123.1]
GH102 (2): NCTC12272_02056 (Mlta_1) [SQG90851.1]; NCTC12272_02595 (Mlta_2) [SQG91381.1]
GH103 (2): NCTC12272_01927 (Mltb_1) [SQG90726.1]; NCTC12272_03034 (Mltb_2) [SQG91809.1]
GHnc (2): NCTC12272_01443 [SQG90254.1]; NCTC12272_01553 (Rlpa_1) [SQG90364.1]
GT2 (6): NCTC12272_00818 (Wbbl_2) [SQG89635.1]; NCTC12272_00817 (Wbbl_1) [SQG89634.1]; NCTC12272_00858 [SQG89674.1]; NCTC12272_01439 (ArnC) [SQG90250.1]; NCTC12272_00875 (IcaA) [SQG89691.1]; NCTC12272_02521 (YfdH) [SQG91308.1]
GT4 (3): NCTC12272_03010 (CapM) [SQG91785.1]; NCTC12272_00872 (GlgA) [SQG89688.1]; NCTC12272_01683 (Mgta_1) [SQG90491.1]
GT9 (2): NCTC12272_03063 (RfaF) [SQG91838.1]; NCTC12272_02800 (RfaQ) [SQG91584.1]
GT19 (2): NCTC12272_01403 (Lpxb_1) [SQG90214.1]; NCTC12272_03059 (Lpxb_2) (fragment) [SQG91834.1]
GT28 (1): NCTC12272_00847 (MurG) [SQG89663.1]
GT30 (1): NCTC12272_02354 (WaaA) [SQG91142.1]
GT32 (1): NCTC12272_02042 [SQG90837.1]
GT51 (2): NCTC12272_00972 (MrcA) [SQG89787.1]; NCTC12272_01717 (PonA) [SQG90525.1]
GT88 (3): NCTC12272_01523 [SQG90334.1]; NCTC12272_01400 [SQG90211.1]; NCTC12272_02970 [SQG91745.1]
GT119 (2): NCTC12272_02719 (FtsW) [SQG91503.1]; NCTC12272_01406 (MrdB) [SQG90217.1]
GT121 (1): NCTC12272_00859 [SQG89675.1]
GTnc (1): NCTC12272_00793 [SQG89610.1]
CE4 (1): NCTC12272_01688 (Cda1) [SQG90496.1]
CE11 (1): NCTC12272_02712 (LpxC) [SQG91496.1]
CBM50 (3): NCTC12272_01325 (Nlpd_2) [SQG90137.1]; NCTC12272_02804 (AmiB) [SQG91588.1]; NCTC12272_02700 [SQG91484.1]

Together, these records describe Legionella pneumophila subsp. pascullei NCTC12272.